Pathway: C5-Branched dibasic acid metabolism - Dyella kyungheensis
KEGG pathway dky00660
Organism: Dyella kyungheensis (Prokaryotes > Bacteria > other Gammaproteobacteria > Dyella)
Genes are placed on KEGG's reference pathway by orthology. The organism may not use every step.
Only part of this genome's gene assignments is listed here.
Class: Metabolism > Carbohydrate metabolism

Isoleucine biosynthesis, pyruvate => 2-oxobutanoate (module M00535, partly present):
Step 1: Pyruvate => (R)-2-Methylmalate. Reaction R07399.
Step 2: (R)-2-Methylmalate <=> 2-Methylmaleate. (R)-2-Methylmalate <=> 2-Methylmaleate + H2O (R03896, EC 4.2.1.35). Catalysed by 3-isopropylmalate/(R)-2-methylmalate dehydratase large subunit: leuC (ACN9MB_00795); 3-isopropylmalate/(R)-2-methylmalate dehydratase small subunit: leuD (ACN9MB_00790).
Step 3: 2-Methylmaleate <=> D-erythro-3-Methylmalate. 2-Methylmaleate + H2O <=> D-erythro-3-Methylmalate (R03898, EC 4.2.1.35). Catalysed by 3-isopropylmalate/(R)-2-methylmalate dehydratase large subunit: leuC; 3-isopropylmalate/(R)-2-methylmalate dehydratase small subunit: leuD.
Step 4: D-erythro-3-Methylmalate <=> 2-Oxobutanoate. 2-Oxobutanoate + CO2 + NADH + H+ <=> D-erythro-3-Methylmalate + NAD+ (R00994, EC 1.1.1.85). Catalysed by 3-isopropylmalate dehydrogenase: leuB (ACN9MB_00785).

Further reactions:
  Itaconate <=> Itaconyl-CoA. ATP + Itaconate + CoA <=> ADP + Orthophosphate + Itaconyl-CoA (R02404, EC 6.2.1.5). Catalysed by succinyl-CoA synthetase alpha subunit: sucD (ACN9MB_18225); succinyl-CoA synthetase beta subunit: sucC (ACN9MB_18230).
